Phenylalanine metabolism in Eremothecium sinecaudum
Subsystem of ecModel_batch_curated (Yeast-Species-GEMs, ec_Eremothecium_sinecaudum_GEM), a genome-scale metabolic model of Eremothecium sinecaudum. It holds 24 reactions and 9 genes.

1. aldehyde dehydrogenase (3-aminopropanal, NAD), EC 1.2.1.3
   3-aminopropanal + H2O + NAD → beta-alanine + 2 H+ + NADH  (cytoplasm)
   Genes: ALD3 [YMR169C] or ALD2 [A0A0X8HRE3_9SACH]

2. aldehyde dehydrogenase (phenylacetaldehyde, NAD), EC 1.2.1.3
   H2O + NAD + phenylacetaldehyde → 2 H+ + NADH + phenylacetic acid  (cytoplasm)
   Genes: ALD3 [YMR169C] or ALD2 [A0A0X8HRE3_9SACH]

3. acetaldehyde dehydrogenase, EC 1.2.1.3
   acetaldehyde + H2O + NAD → acetate + H+ + NADH  (cytoplasm)
   Genes: ALD2 [A0A0X8HRE3_9SACH] or ALD5 [A0A0X8HR92_9SACH] or ALD4 [YOR374W]

4. 2-aminoadipate transaminase, EC 2.6.1.39, 2.6.1.57, 2.6.1.7
   2-oxoadipic acid + L-glutamate → 2-oxoglutarate + L-2-aminoadipate  (cytoplasm)
   Genes: ARO8 [A0A0X8HUV6_9SACH] or BNA3 [A0A109UXD9_9SACH]

5. phenylalanine transaminase, EC 2.6.1.39, 2.6.1.57
   2-oxoglutarate + L-phenylalanine → keto-phenylpyruvate + L-glutamate  (cytoplasm)
   Genes: ARO8 [A0A0X8HUV6_9SACH]

6. phenylalanine transaminase (reversible), EC 2.6.1.39, 2.6.1.57
   keto-phenylpyruvate + L-glutamate → 2-oxoglutarate + L-phenylalanine  (cytoplasm)
   Genes: ARO8 [A0A0X8HUV6_9SACH]

7. tryptophan transaminase, EC 2.6.1.39, 2.6.1.57
   2-oxoglutarate + L-tryptophan → indole-3-pyruvate + L-glutamate  (cytoplasm)
   Genes: ARO8 [A0A0X8HUV6_9SACH]

8. histidinol-phosphate transaminase, EC 2.6.1.9
   3-(imidazol-4-yl)-2-oxopropyl dihydrogen phosphate + L-glutamate → 2-oxoglutarate + L-histidinol phosphate  (cytoplasm)
   Genes: HIS5 [A0A109UZY9_9SACH]

9. 2-aminoadipate transaminase (reversible), EC 2.6.1.39, 2.6.1.57, 2.6.1.7
   2-oxoglutarate + L-2-aminoadipate → 2-oxoadipic acid + L-glutamate  (cytoplasm)
   Genes: ARO8 [A0A0X8HUV6_9SACH] or BNA3 [A0A109UXD9_9SACH]

10. tyrosine transaminase, EC 2.6.1.39, 2.6.1.57
   3-(4-hydroxyphenyl)pyruvate + L-glutamate → 2-oxoglutarate + L-tyrosine  (cytoplasm)
   Genes: ARO8 [A0A0X8HUV6_9SACH]

11. tyrosine transaminase (reversible), EC 2.6.1.39, 2.6.1.57
   2-oxoglutarate + L-tyrosine → 3-(4-hydroxyphenyl)pyruvate + L-glutamate  (cytoplasm)
   Genes: ARO8 [A0A0X8HUV6_9SACH]

12. aspartate transaminase (reversible) (arm)
   L-glutamate + oxaloacetate → pmet_r_0216_REV  (cytoplasm)
   Genes: AAT2 [A0A0X8HUJ6_9SACH] or AAT1 [A0A125RDX8_9SACH]

13. aspartate transaminase (reversible) (No1)
   4.8393e-07 prot_A0A0X8HUJ6 + pmet_r_0216_REV → 2-oxoglutarate + L-aspartate  (cytoplasm)
   Genes: AAT2 [A0A0X8HUJ6_9SACH]

14. aspartate transaminase (arm)
   2-oxoglutarate + L-aspartate → pmet_r_0216  (cytoplasm)
   Genes: AAT2 [A0A0X8HUJ6_9SACH] or AAT1 [A0A125RDX8_9SACH]

15. aspartate transaminase (No1)
   pmet_r_0216 + 8.6266e-07 prot_A0A0X8HUJ6 → L-glutamate + oxaloacetate  (cytoplasm)
   Genes: AAT2 [A0A0X8HUJ6_9SACH]

16. aspartate transaminase (No2)
   pmet_r_0216 + 8.6266e-07 prot_A0A125RDX8 → L-glutamate + oxaloacetate  (cytoplasm)
   Genes: AAT1 [A0A125RDX8_9SACH]

17. L-erythro-4-hydroxyglutamate:2-oxoglutarate aminotransferase (No1)
   2-oxoglutarate + erythro-4-hydroxy-L-glutamic acid + 8.6266e-07 prot_A0A0X8HUJ6 → 4-hydroxy-2-oxoglutarate + L-glutamate  (cytoplasm)
   Genes: AAT2 [A0A0X8HUJ6_9SACH]

18. aspartate transaminase (reversible) (No2)
   4.8393e-07 prot_A0A125RDX8 + pmet_r_0216_REV → 2-oxoglutarate + L-aspartate  (cytoplasm)
   Genes: AAT1 [A0A125RDX8_9SACH]

19. aspartate transaminase, EC 2.6.1.1
   L-glutamate + oxaloacetate → 2-oxoglutarate + L-aspartate  (mitochondrion)
   Genes: AAT1 [A0A125RDX8_9SACH]

20. L-erythro-4-hydroxyglutamate:2-oxoglutarate aminotransferase, EC 2.6.1.1
   2-oxoglutarate + erythro-4-hydroxy-L-glutamic acid → 4-hydroxy-2-oxoglutarate + L-glutamate  (mitochondrion)
   Genes: AAT1 [A0A125RDX8_9SACH]

21. aspartate transaminase (No1)
   2-oxoglutarate [peroxisome] + L-aspartate [peroxisome] + 8.6266e-07 prot_A0A0X8HUJ6 [cytoplasm] → L-glutamate [peroxisome] + oxaloacetate [peroxisome]
   Genes: AAT2 [A0A0X8HUJ6_9SACH]

22. tyrosine transaminase (No1)
   3-(4-hydroxyphenyl)pyruvate [peroxisome] + L-glutamate [peroxisome] + 4.1459e-07 prot_A0A0X8HUJ6 [cytoplasm] → 2-oxoglutarate [peroxisome] + L-tyrosine [peroxisome]
   Genes: AAT2 [A0A0X8HUJ6_9SACH]

23. L-erythro-4-hydroxyglutamate:2-oxoglutarate aminotransferase (No1)
   2-oxoglutarate [peroxisome] + erythro-4-hydroxy-L-glutamic acid [peroxisome] + 8.6266e-07 prot_A0A0X8HUJ6 [cytoplasm] → 4-hydroxy-2-oxoglutarate [peroxisome] + L-glutamate [peroxisome]
   Genes: AAT2 [A0A0X8HUJ6_9SACH]

24. aspartate transaminase (reversible) (No1)
   L-glutamate [peroxisome] + oxaloacetate [peroxisome] + 4.8393e-07 prot_A0A0X8HUJ6 [cytoplasm] → 2-oxoglutarate [peroxisome] + L-aspartate [peroxisome]
   Genes: AAT2 [A0A0X8HUJ6_9SACH]